Triacylglycerol biosynthesis in Fomitopsis schrenkii

Class: Glycerolipid metabolism. Proteins placed by automatic annotation (unreviewed entries).

Member: diacylglycerol O-acyltransferase (EC 2.3.1.20). Genes: FOMPIDRAFT_97313 (S8FI87)
  an acyl-CoA + a 1,2-diacyl-sn-glycerol = a triacyl-sn-glycerol + CoA [RHEA:10868]
Member: diacylglycerol O-acyltransferase (EC 2.3.1.20); long-chain-alcohol O-fatty-acyltransferase (EC 2.3.1.75). Genes: FOMPIDRAFT_1120727 (S8E9G6)
  an acyl-CoA + a 1,2-diacyl-sn-glycerol = a triacyl-sn-glycerol + CoA [RHEA:10868]
  a long chain fatty alcohol + a fatty acyl-CoA = a long-chain alcohol wax ester + CoA [RHEA:38443]
